Carbohydrate-active enzymes of one genome, by CAZy family (locus or protein name [GenBank protein]).
Glycoside Hydrolases (GH) in 28 proteins; GlycosylTransferases (GT) in 45 proteins; Polysaccharide Lyases (PL) in 1 proteins; Carbohydrate Esterases (CE) in 13 proteins; Auxiliary Activitys (AA) in 2 proteins; Carbohydrate-Binding Modules (CBM) in 15 proteins

GH1 (1): P8T86_05805 [WOC09639.1]
GH3 (1): P8T86_01255 (NagZ) [WOC08840.1]
GH4 (2): P8T86_21530 [WOC08257.1]; P8T86_19950 [WOC07987.1]
GH13 (3): P8T86_05230 (TreC) [WOC09548.1]; P8T86_11300 (fragment) [WOC10564.1]; P8T86_11295 (fragment) [WOC10563.1]
GH15 (1): P8T86_14145 [WOC07044.1]
GH18 (4): P8T86_14940 (fragment) [WOC07174.1]; P8T86_14935 (fragment) [WOC07173.1]; P8T86_09585 [WOC10273.1]; P8T86_21310 [WOC08220.1]
GH23 (2): P8T86_02395 [WOC09042.1]; P8T86_20990 [WOC08165.1]
GH38 (3): P8T86_11290 (fragment) [WOC10562.1]; P8T86_09400 [WOC10257.1]; P8T86_09390 [WOC10255.1]
GH39 (1): P8T86_10010 [WOC10343.1]
GH73 (1): P8T86_16920 [WOC07502.1]
GH84 (1): P8T86_06795 [WOC09800.1]
GH85+CBM32 (1): P8T86_04535 [WOC09432.1]
GH88 (1): P8T86_03045 [WOC09158.1]
GH125 (1): P8T86_09395 [WOC10256.1]
GH126 (1): P8T86_23180 (fragment) [WOC08539.1]
GH170 (1): P8T86_10605 [WOC10437.1]
GH171 (1): P8T86_15305 (fragment) [WOC07234.1]
GT2 (18): P8T86_23305 (fragment) [WOC08562.1]; P8T86_10350 (fragment) [WOC10396.1]; P8T86_11085 [WOC10526.1]; P8T86_23295 [WOC08560.1]; P8T86_15575 [WOC07279.1]; P8T86_14630 (fragment) [WOC07125.1]; P8T86_10410 [WOC10405.1]; P8T86_23320 [WOC08565.1]; P8T86_10405 [WOC10404.1]; P8T86_22840 [WOC08473.1]; P8T86_08925 [WOC10174.1]; P8T86_10355 (fragment) [WOC10397.1]; P8T86_23310 (fragment) [WOC08563.1]; P8T86_03685 [WOC09277.1]; P8T86_14230 [WOC07061.1]; P8T86_23315 [WOC08564.1]; P8T86_16835 [WOC07490.1]; P8T86_20645 [WOC08104.1]
GT4 (9): P8T86_16790 [WOC07481.1]; P8T86_21965 [WOC08331.1]; P8T86_09330 [WOC10244.1]; P8T86_16825 [WOC07488.1]; P8T86_23270 [WOC08555.1]; P8T86_16820 [WOC07487.1]; P8T86_06675 [WOC09776.1]; P8T86_11960 (BshA) [WOC06653.1]; P8T86_06685 [WOC09778.1]
GT8 (1): P8T86_06015 [WOC09669.1]
GT26 (1): P8T86_21655 [WOC08277.1]
GT28 (5): P8T86_16670 [WOC07462.1]; P8T86_06075 [WOC09676.1]; P8T86_02580 (MurG) [WOC09077.1]; P8T86_14235 [WOC07062.1]; P8T86_15390 [WOC07248.1]
GT39 (1): P8T86_13665 [WOC06960.1]
GT51 (4): P8T86_08465 [WOC10086.1]; P8T86_18145 [WOC07697.1]; P8T86_15590 [WOC07282.1]; P8T86_22500 [WOC08418.1]
GT84+GH189+GH94 (1): P8T86_11640 [WOC10624.1]
GT119 (5): P8T86_08425 (FtsW) [WOC10078.1]; P8T86_21090 [WOC08181.1]; P8T86_05200 (RodA) [WOC09543.1]; P8T86_00805 [WOC08768.1]; P8T86_02575 (SpovE) [WOC09076.1]
PL8 (1): P8T86_03055 [WOC09160.1]
CE4 (11): P8T86_07130 [WOC09852.1]; P8T86_18635 (PdaB) [WOC07787.1]; P8T86_02230 [WOC09012.1]; P8T86_20570 [WOC08090.1]; P8T86_04590 (fragment) [WOC09442.1]; P8T86_20095 [WOC08016.1]; P8T86_14510 [WOC10821.1]; P8T86_06560 (fragment) [WOC09756.1]; P8T86_19615 [WOC07928.1]; P8T86_05965 (PdaA) [WOC09661.1]; P8T86_09695 [WOC10767.1]
CE9 (1): P8T86_20600 (NagA) [WOC08096.1]
CE14 (1): P8T86_11965 (Bshb1) [WOC06654.1]
AA10+CBM5 (1): P8T86_08035 [WOC10020.1]
AA10+CBM5+CBM5 (1): P8T86_22235 [WOC08374.1]
CBM5 (1): P8T86_15090 [WOC07199.1]
CBM13 (6): P8T86_06905 [WOC10731.1]; P8T86_04825 [WOC09484.1]; P8T86_15055 [WOC07195.1]; P8T86_22565 [WOC08427.1]; P8T86_22325 (fragment) [WOC08391.1]; P8T86_15105 (fragment) [WOC07201.1]
CBM13+CBM13 (1): P8T86_07550 [WOC09930.1]
CBM50 (3): P8T86_11240 [WOC10553.1]; P8T86_01870 [WOC08948.1]; P8T86_22625 [WOC08436.1]
CBM50+CBM50 (1): P8T86_00890 [WOC08783.1]

This is Paenibacillus larvae PL006.